UDP-N-acetyl-alpha-D-glucosamine biosynthesis in Aquariibacter albus

Class: Nucleotide-sugar biosynthesis. Proteins placed by automatic annotation (unreviewed entries).

Sub-pathway: UDP-N-acetyl-alpha-D-glucosamine from N-acetyl-alpha-D-glucosamine 1-phosphate
Step 1 of 1: UDP-N-acetylglucosamine diphosphorylase (EC 2.7.7.23); glucosamine-1-phosphate N-acetyltransferase (EC 2.3.1.157). Genes: glmU (H4F90_09610, A0A839HI45)
  N-acetyl-alpha-D-glucosamine 1-phosphate + UTP + H(+) = UDP-N-acetyl-alpha-D-glucosamine + diphosphate [RHEA:13509]
  alpha-D-glucosamine 1-phosphate + acetyl-CoA = N-acetyl-alpha-D-glucosamine 1-phosphate + CoA + H(+) [RHEA:13725]
